Organism: Oryza meridionalis
Source: OmeridionalisCyc enzyme list, placed on PMN pathways by enzyme name (computationally predicted pathway/genome database)

Steps:
1. (+)-dihydrokaempferol + NADPH + dioxygen => (+)-taxifolin + NADP+ + H2O (EC 1.14.13.21)
   enzyme: flavonoid 3'-monooxygenase, encoded by OMERI11G11430, OMERI06G07580, OMERI03G22750, OMERI03G23310, OMERI08G17520, OMERI09G02160, OMERI09G09250, OMERI09G09270, OMERI09G12810
2. (+)-taxifolin + dioxygen + NADPH + H+ => (+)-dihydromyricetin + NADP+ + H2O (EC 1.14.13)
   no enzyme is linked to this step in the database
3. (+)-dihydrokaempferol + 2 dioxygen + 2 NADPH + H+ => (+)-dihydromyricetin + 2 NADP+ + 2 H2O (EC 1.14.13.88)
   no enzyme is linked to this step in the database
4. (+)-dihydromyricetin + 2-oxoglutarate + dioxygen => myricetin + succinate + CO2 + H2O (EC 1.14.20.6)
   no enzyme is linked to this step in the database
   follows step 2
5. (+)-dihydrokaempferol + 2-oxoglutarate + dioxygen => kaempferol + succinate + CO2 + H2O + H+ (EC 1.14.11.23)
   enzyme: Flavonol synthase, encoded by OMERI06G04810, OMERI06G06090, OMERI06G06100, OMERI06G06120, OMERI03G12540, OMERI02G29130, OMERI01G33220, OMERI02G32210
6. kaempferol + NADPH + H+ + dioxygen => quercetin + NADP+ + H2O (EC 1.14.13.21)
   no enzyme is linked to this step in the database
7. (+)-taxifolin + 2-oxoglutarate + dioxygen => quercetin + succinate + CO2 + H2O (EC 1.14.20.6)
   enzyme: Flavonol synthase, encoded by OMERI06G04810, OMERI06G06090, OMERI06G06100, OMERI06G06120, OMERI03G12540, OMERI02G29130, OMERI01G33220, OMERI02G32210
   follows step 1

Genes (17): OMERI11G11430, OMERI06G07580, OMERI03G22750, OMERI03G23310, OMERI08G17520, OMERI09G02160, OMERI09G09250, OMERI09G09270, OMERI09G12810, OMERI06G04810, OMERI06G06090, OMERI06G06100, OMERI06G06120, OMERI03G12540, OMERI02G29130, OMERI01G33220, OMERI02G32210

Pathway name: flavonol biosynthesis

Identifier: PWY-3101
Pathway class: Flavonol Biosynthesis
Linked pathways: (+)-dihydrokaempferol -> syringetin biosynthesis -> flavonoid biosynthesis
Evidence in the reference record: experimental
References: PMID 20357139

Summary (from the reference record of this pathway):
3 major flavonoids have been described from leaves of greenhouse grown Arabidopsis (ecotype Ws): (1) kaempferol-3-O-gentiobioside-7-rhamnoside, (2) kampferol 3-O-β-D-glucopyranoside-7-O-α-L-rhamnopyranoside and (3) kaempferol 3-O-α-L-rhamnopyranoside-7-O-α-L-rhmnopyranoside. The exact sequence of reactions is not known; here, one of the possibilities is given [PMID 10514319]. In seeds, quercetin is the primary flavonol and kaempferol is the main flavonol in whole flowers, discussed in [PMID 9112784].
